Pyruvate metabolism in Slackia exigua ATCC 700122
Subsystem of AGORA2 Slackia exigua ATCC 700122, a genome-scale metabolic model of Slackia exigua ATCC 700122, version 2.01. It holds 10 reactions and 13 genes.

- Acetyl-CoA + Carboxybiotin-carboxyl-carrier protein → Holocarboxylase (biotin covalent bound to Lys residue of apoC) + Malonyl-CoA in the cytosol. Acetyl-CoA:carbon-dioxide ligase (ADP-forming) (EC 6.4.1.2), encoded by unknown gene and g.2778.peg.902. MetaNetX MNXR48676.
- Acetate + ATP ⇌ Acetyl phosphate + ADP in the cytosol. acetate kinase (EC 2.7.2.1), encoded by g.2778.peg.101. MetaNetX MNXR390.
- Acetyl-CoA + phosphate ⇌ Acetyl phosphate + CoA in the cytosol. phosphotransacetylase (EC 2.3.1.8), encoded by g.2778.peg.841 or g.2778.peg.342. MetaNetX MNXR4502.
- D-Glyceraldehyde + H+ + NADH ⇌ Glycerol + NAD+ in the cytosol. alcohol dehydrogenase (glycerol) (EC 1.1.1.1), encoded by g.2778.peg.1369. MetaNetX MNXR68334.
- butanol + NAD+ ⇌ Butanal + H+ + NADH in the cytosol. alcohol dehydrogenase (butanol) (EC 1.1.1.-), encoded by unknown gene and (g.2778.peg.1366 or g.2778.peg.1008). MetaNetX MNXR15352.
- H2O + (R)-S-lactoylglutathionate(1-) → Reduced glutathione + H+ + D-lactate in the cytosol. Hydroxyacylglutathione Hydrolase (EC 3.1.2.6), encoded by g.2778.peg.799. Rhea 25248; KEGG R01736; MetaNetX MNXR100353.
- H2O + (S)-lactaldehyde + NAD+ → 2 H+ + L-lactate + NADH in the cytosol. Lactaldehyde Dehydrogenase (EC 1.2.1.22), encoded by g.2778.peg.1115. Rhea 14280; KEGG R01446; MetaNetX MNXR101018.
- L-malate + NADP+ → CO2 + NADPH + Pyruvate in the cytosol. Malic Enzyme (NADP) (EC 1.1.1.40), encoded by g.2778.peg.35. Rhea 18256; KEGG R00216; MetaNetX MNXR101443.
- Acetyl-CoA + CO2 + Reduced ferredoxin ⇌ CoA + Oxidized ferredoxin + H+ + Pyruvate in the cytosol. Pyruvate-flavodoxin oxidoreductase (EC 1.2.7.-) (EC 1.2.7.1), encoded by g.2778.peg.235. MetaNetX MNXR84837.
- Acetate + Diphosphate → Acetyl phosphate + phosphate in the cytosol. Pyrophosphate:acetate phosphotransferase, encoded by g.2778.peg.759 or g.2778.peg.1727. MetaNetX MNXR8294.

Genes: g.2778.peg.902, g.2778.peg.101, g.2778.peg.1369, g.2778.peg.1366, g.2778.peg.1008, g.2778.peg.799, g.2778.peg.1115, g.2778.peg.35, g.2778.peg.235, g.2778.peg.759, g.2778.peg.1727, g.2778.peg.841, g.2778.peg.342